One subsystem of EMBL GEMs Curvibacter lanceolatus ATCC 14669, a genome-scale metabolic model of Curvibacter lanceolatus ATCC 14669: 178 reactions and 29 genes (part 1 of 2).
The model file names no subsystems; reactions are grouped by the subsystem or pathway that their identifiers have in BiGG, VMH, KEGG or MetaCyc, so a group may be only a fragment of its pathway.

reaction | equation | compartment | EC | gene rule | PMID
Acyl-(acyl carrier protein):phosphate acyltransferase (C12:0) | Dodecanoyl-ACP (n-C12:0ACP) + H+ + Phosphate => Acyl carrier protein + Dodecanoly-phosphate (n-C12:0) | cytosol | - | WP_019575021.1 and WP_019575025.1 | -
Acyl-phosphate:glycerol-3-phosphate acyltransferase (C12:0) | Dodecanoly-phosphate (n-C12:0) + Glycerol 3-phosphate => 1-dodecanoyl-sn-glycerol 3-phosphate + H+ + Phosphate | cytosol | - | WP_019577627.1 | -
1-tetradecanoyl-sn-glycerol 3-phosphate O-acyltransferase (n-C12:0) | 1-dodecanoyl-sn-glycerol 3-phosphate + Dodecanoyl-ACP (n-C12:0ACP) => Acyl carrier protein + 1,2-didodecanoyl-sn-glycerol 3-phosphate | cytosol | 2.3.1.51 | WP_019575955.1 or WP_031256216.1 | -
CDP-diacylglycerol synthetase (n-C12:0) | CTP + H+ + 1,2-didodecanoyl-sn-glycerol 3-phosphate => CDP-1,2-didodecanoylglycerol + Diphosphate | cytosol | 2.7.7.41 | WP_019573214.1 | -
Phosphatidylglycerol synthase (n-C12:0) | CDP-1,2-didodecanoylglycerol + Glycerol 3-phosphate => CMP + H+ + Phosphatidylglycerophosphate (didodecanoyl, n-C12:0) | cytosol | 2.7.8.5 | WP_027475689.1 | -
Phosphatidylglycerol phosphate phosphatase (n-C14:0) | H2O + Phosphatidylglycerophosphate (didodecanoyl, n-C12:0) => Phosphatidylglycerol (didodecanoyl, n-C12:0) + Phosphate | cytosol | 3.1.3.27 | WP_019575415.1 or WP_019575418.1 or WP_051107597.1 | -
Phosphatidylserine syntase (n-C12:0) | CDP-1,2-didodecanoylglycerol + L-Serine => CMP + H+ + Phosphatidylserine (didodecanoyl, n-C12:0) | cytosol | 2.7.8.8 | WP_019575309.1 | -
Phosphatidylserine decarboxylase (n-C12:0) | H+ + Phosphatidylserine (didodecanoyl, n-C12:0) => CO2 + Phosphatidylethanolamine (didodecanoyl, n-C12:0) | cytosol | 4.1.1.65 | WP_031256250.1 | -
Phosphatidate phosphatase (n-C12:0) | H2O + 1,2-didodecanoyl-sn-glycerol 3-phosphate => 1,2-Diacyl-sn-glycerol (didodecanoyl, n-C12:0) + Phosphate | cytosol | - | WP_019575415.1 or WP_019575418.1 | -
Diacylglycerol kinase (n-C12:0) | 1,2-Diacyl-sn-glycerol (didodecanoyl, n-C12:0) + ATP => ADP + H+ + 1,2-didodecanoyl-sn-glycerol 3-phosphate | cytosol | - | WP_031255225.1 or WP_084679462.1 | -
Acyl-(acyl carrier protein):phosphate acyltransferase (C14:0) | H+ + Myristoyl-ACP (n-C14:0ACP) + Phosphate => Acyl carrier protein + Tetradecanoyl-phosphate (n-C14:0) | cytosol | - | WP_019575021.1 and WP_019575025.1 | -
Acyl-phosphate:glycerol-3-phosphate acyltransferase (C14:0) | Glycerol 3-phosphate + Tetradecanoyl-phosphate (n-C14:0) => 1-tetradecanoyl-sn-glycerol 3-phosphate + H+ + Phosphate | cytosol | - | WP_019577627.1 | -
1-tetradecanoyl-sn-glycerol 3-phosphate O-acyltransferase (n-C14:0) | 1-tetradecanoyl-sn-glycerol 3-phosphate + Myristoyl-ACP (n-C14:0ACP) => Acyl carrier protein + 1,2-ditetradecanoyl-sn-glycerol 3-phosphate | cytosol | 2.3.1.51 | WP_019575955.1 or WP_031256216.1 | -
CDP-diacylglycerol synthetase (n-C14:0) | CTP + H+ + 1,2-ditetradecanoyl-sn-glycerol 3-phosphate => CDP-1,2-ditetradecanoylglycerol + Diphosphate | cytosol | 2.7.7.41 | - | -
Phosphatidylglycerol synthase (n-C14:0) | CDP-1,2-ditetradecanoylglycerol + Glycerol 3-phosphate => CMP + H+ + Phosphatidylglycerophosphate (ditetradecanoyl, n-C14:0) | cytosol | - | WP_027475689.1 | -
Phosphatidylglycerol phosphate phosphatase (n-C14:0) | H2O + Phosphatidylglycerophosphate (ditetradecanoyl, n-C14:0) => Phosphatidylglycerol (ditetradecanoyl, n-C14:0) + Phosphate | cytosol | - | WP_019575415.1 or WP_019575418.1 or WP_051107597.1 | -
Phosphatidylserine syntase (n-C14:0) | CDP-1,2-ditetradecanoylglycerol + L-Serine => CMP + H+ + Phosphatidylserine (ditetradecanoyl, n-C14:0) | cytosol | - | WP_019575309.1 | -
Phosphatidylserine decarboxylase (n-C14:0) | H+ + Phosphatidylserine (ditetradecanoyl, n-C14:0) => CO2 + Phosphatidylethanolamine (ditetradecanoyl, n-C14:0) | cytosol | - | WP_031256250.1 | -
Phosphatidate phosphatase (n-C14:0) | H2O + 1,2-ditetradecanoyl-sn-glycerol 3-phosphate => 1,2-Diacyl-sn-glycerol (ditetradecanoyl, n-C14:0) + Phosphate | cytosol | - | WP_019575415.1 or WP_019575418.1 | -
Diacylglycerol kinase (n-C14:0) | 1,2-Diacyl-sn-glycerol (ditetradecanoyl, n-C14:0) + ATP => ADP + H+ + 1,2-ditetradecanoyl-sn-glycerol 3-phosphate | cytosol | - | WP_031255225.1 or WP_084679462.1 | -
Acyl-(acyl carrier protein):phosphate acyltransferase (C14:1) | H+ + Phosphate + Cis-tetradec-7-enoyl-[acyl-carrier protein] (n-C14:1) => Acyl carrier protein + Tetradecanoyl-phosphate (n-C14:1) | cytosol | - | WP_019575021.1 and WP_019575025.1 | -
Acyl-phosphate:glycerol-3-phosphate acyltransferase (C14:1) | Glycerol 3-phosphate + Tetradecanoyl-phosphate (n-C14:1) => 1-tetradec-7-enoyl-sn-glycerol 3-phosphate + H+ + Phosphate | cytosol | - | WP_019577627.1 | -
1-tetradec-7-enoyl-sn-glycerol 3-phosphate O-acyltransferase (n-C14:1) | 1-tetradec-7-enoyl-sn-glycerol 3-phosphate + Cis-tetradec-7-enoyl-[acyl-carrier protein] (n-C14:1) => Acyl carrier protein + 1,2-ditetradec-7-enoyl-sn-glycerol 3-phosphate | cytosol | 2.3.1.51 | WP_019575955.1 | -
CDP-diacylglycerol synthetase (n-C14:1) | CTP + H+ + 1,2-ditetradec-7-enoyl-sn-glycerol 3-phosphate => CDP-1,2-ditetradec-7-enoylglycerol + Diphosphate | cytosol | 2.7.7.41 | - | -
Phosphatidylglycerol synthase (n-C14:1) | CDP-1,2-ditetradec-7-enoylglycerol + Glycerol 3-phosphate => CMP + H+ + Phosphatidylglycerophosphate (ditetradec-7-enoyl, n-C14:1) | cytosol | - | WP_027475689.1 | -
Phosphatidylglycerol phosphate phosphatase (n-C14:1) | H2O + Phosphatidylglycerophosphate (ditetradec-7-enoyl, n-C14:1) => Phosphatidylglycerol (ditetradec-7-enoyl, n-C14:1) + Phosphate | cytosol | - | WP_019575415.1 or WP_019575418.1 or WP_051107597.1 | -
Phosphatidylserine syntase (n-C14:1) | CDP-1,2-ditetradec-7-enoylglycerol + L-Serine => CMP + H+ + Phosphatidylserine (ditetradec-7-enoyl, n-C14:1) | cytosol | - | WP_019575309.1 | -
Phosphatidylserine decarboxylase (n-C14:1) | H+ + Phosphatidylserine (ditetradec-7-enoyl, n-C14:1) => CO2 + Phosphatidylethanolamine (ditetradec-7-enoyl, n-C14:1) | cytosol | - | WP_031256250.1 | -
Phosphatidate phosphatase (n-C14:1) | H2O + 1,2-ditetradec-7-enoyl-sn-glycerol 3-phosphate => 1,2-Diacyl-sn-glycerol (ditetradec-7-enoyl, n-C14:1) + Phosphate | cytosol | - | WP_019575415.1 or WP_019575418.1 | -
Diacylglycerol kinase (n-C14:1) | 1,2-Diacyl-sn-glycerol (ditetradec-7-enoyl, n-C14:1) + ATP => ADP + H+ + 1,2-ditetradec-7-enoyl-sn-glycerol 3-phosphate | cytosol | - | WP_031255225.1 or WP_084679462.1 | -
Acyl-(acyl carrier protein):phosphate acyltransferase (C16:0) | H+ + Palmitoyl-ACP (n-C16:0ACP) + Phosphate => Acyl carrier protein + Hexadecanoyl-phosphate (n-C16:0) | cytosol | - | WP_019575021.1 and WP_019575025.1 | -
Acyl-phosphate:glycerol-3-phosphate acyltransferase (C16:0) | Glycerol 3-phosphate + Hexadecanoyl-phosphate (n-C16:0) => 1-hexadecanoyl-sn-glycerol 3-phosphate + H+ + Phosphate | cytosol | - | WP_019577627.1 | -
1-hexadecanoyl-sn-glycerol 3-phosphate O-acyltransferase (n-C16:0) | 1-hexadecanoyl-sn-glycerol 3-phosphate + Palmitoyl-ACP (n-C16:0ACP) => Acyl carrier protein + 1,2-dihexadecanoyl-sn-glycerol 3-phosphate | cytosol | 2.3.1.51 | WP_019575955.1 or WP_031254855.1 or WP_031256216.1 | -
CDP-diacylglycerol synthetase (n-C16:0) | CTP + H+ + 1,2-dihexadecanoyl-sn-glycerol 3-phosphate => CDP-1,2-dihexadecanoylglycerol + Diphosphate | cytosol | 2.7.7.41 | WP_019573214.1 | -
Phosphatidylglycerol synthase (n-C16:0) | CDP-1,2-dihexadecanoylglycerol + Glycerol 3-phosphate => CMP + H+ + Phosphatidylglycerophosphate (dihexadecanoyl, n-C16:0) | cytosol | 2.7.8.5 | WP_027475689.1 | -
Phosphatidylglycerol phosphate phosphatase (n-C16:0) | H2O + Phosphatidylglycerophosphate (dihexadecanoyl, n-C16:0) => Phosphatidylglycerol (dihexadecanoyl, n-C16:0) + Phosphate | cytosol | 3.1.3.27 | WP_019575415.1 or WP_019575418.1 or WP_051107597.1 | -
Phosphatidylserine syntase (n-C16:0) | CDP-1,2-dihexadecanoylglycerol + L-Serine => CMP + H+ + Phosphatidylserine (dihexadecanoyl, n-C16:0) | cytosol | 2.7.8.8 | WP_019575309.1 | -
Phosphatidylserine decarboxylase (n-C16:0) | H+ + Phosphatidylserine (dihexadecanoyl, n-C16:0) => CO2 + Phosphatidylethanolamine (dihexadecanoyl, n-C16:0) | cytosol | 4.1.1.65 | WP_031256250.1 | -
Phosphatidate phosphatase (n-C16:0) | H2O + 1,2-dihexadecanoyl-sn-glycerol 3-phosphate => 1,2-Diacyl-sn-glycerol (dihexadecanoyl, n-C16:0) + Phosphate | cytosol | 3.1.3.4 | WP_019573002.1 or WP_019575415.1 or WP_019575418.1 | -
Diacylglycerol kinase (n-C16:0) | 1,2-Diacyl-sn-glycerol (dihexadecanoyl, n-C16:0) + ATP => ADP + H+ + 1,2-dihexadecanoyl-sn-glycerol 3-phosphate | cytosol | 2.7.1.107 | WP_031255225.1 or WP_084679462.1 | -
Acyl-(acyl carrier protein):phosphate acyltransferase (C16:1) | H+ + Cis-hexadec-9-enoyl-[acyl-carrier protein] (n-C16:1) + Phosphate => Acyl carrier protein + Hexadecanoyl-phosphate (n-C16:1) | cytosol | - | WP_019575021.1 and WP_019575025.1 | -
Acyl-phosphate:glycerol-3-phosphate acyltransferase (C16:1) | Glycerol 3-phosphate + Hexadecanoyl-phosphate (n-C16:1) => 1-hexadec-9-enoyl-sn-glycerol 3-phosphate + H+ + Phosphate | cytosol | - | WP_019577627.1 | -
1-hexadec-7-enoyl-sn-glycerol 3-phosphate O-acyltransferase (n-C16:1) | 1-hexadec-9-enoyl-sn-glycerol 3-phosphate + Cis-hexadec-9-enoyl-[acyl-carrier protein] (n-C16:1) => Acyl carrier protein + 1,2-dihexadec-9-enoyl-sn-glycerol 3-phosphate | cytosol | 2.3.1.51 | WP_019575955.1 or WP_031256216.1 | -
CDP-diacylglycerol synthetase (n-C16:1) | CTP + H+ + 1,2-dihexadec-9-enoyl-sn-glycerol 3-phosphate => CDP-1,2-dihexadec-9-enoylglycerol + Diphosphate | cytosol | 2.7.7.41 | WP_019573214.1 | -
Phosphatidylglycerol synthase (n-C16:1) | CDP-1,2-dihexadec-9-enoylglycerol + Glycerol 3-phosphate => CMP + H+ + Phosphatidylglycerophosphate (dihexadec-9-enoyl, n-C16:1) | cytosol | 2.7.8.5 | WP_027475689.1 | -
Phosphatidylglycerol phosphate phosphatase (n-C16:1) | H2O + Phosphatidylglycerophosphate (dihexadec-9-enoyl, n-C16:1) => Phosphatidylglycerol (dihexadec-9-enoyl, n-C16:1) + Phosphate | cytosol | 3.1.3.27 | WP_019575415.1 or WP_019575418.1 or WP_051107597.1 | -
Phosphatidylserine syntase (n-C16:1) | CDP-1,2-dihexadec-9-enoylglycerol + L-Serine => CMP + H+ + Phosphatidylserine (dihexadec-9-enoyl, n-C16:1) | cytosol | 2.7.8.8 | WP_019575309.1 | -
Phosphatidylserine decarboxylase (n-C16:1) | H+ + Phosphatidylserine (dihexadec-9-enoyl, n-C16:1) => CO2 + Phosphatidylethanolamine (dihexadec-9enoyl, n-C16:1) | cytosol | 4.1.1.65 | WP_031256250.1 | -
Phosphatidate phosphatase (n-C16:1) | H2O + 1,2-dihexadec-9-enoyl-sn-glycerol 3-phosphate => 1,2-Diacyl-sn-glycerol (dihexadec-9-enoyl, n-C16:1) + Phosphate | cytosol | - | WP_019575415.1 or WP_019575418.1 | -
Diacylglycerol kinase (n-C16:1) | 1,2-Diacyl-sn-glycerol (dihexadec-9-enoyl, n-C16:1) + ATP => ADP + H+ + 1,2-dihexadec-9-enoyl-sn-glycerol 3-phosphate | cytosol | - | WP_031255225.1 or WP_084679462.1 | -
Acyl-(acyl carrier protein):phosphate acyltransferase (C18:0) | H+ + Octadecanoyl-ACP (n-C18:0ACP) + Phosphate => Acyl carrier protein + Octadecanoyl-phosphate (n-C18:0) | cytosol | - | WP_019575021.1 and WP_019575025.1 | -
Acyl-phosphate:glycerol-3-phosphate acyltransferase (C18:0) | Glycerol 3-phosphate + Octadecanoyl-phosphate (n-C18:0) => 1-octadecanoyl-sn-glycerol 3-phosphate + H+ + Phosphate | cytosol | - | WP_019577627.1 | -
1-octadecanoyl-sn-glycerol 3-phosphate O-acyltransferase (n-C18:0) | 1-octadecanoyl-sn-glycerol 3-phosphate + Octadecanoyl-ACP (n-C18:0ACP) => Acyl carrier protein + 1,2-dioctadecanoyl-sn-glycerol 3-phosphate | cytosol | 2.3.1.51 | WP_019575955.1 or WP_031256216.1 | -
CDP-diacylglycerol synthetase (n-C18:0) | CTP + H+ + 1,2-dioctadecanoyl-sn-glycerol 3-phosphate => CDP-1,2-dioctadecanoylglycerol + Diphosphate | cytosol | 2.7.7.41 | WP_019573214.1 | -
Phosphatidylglycerol synthase (n-C18:0) | CDP-1,2-dioctadecanoylglycerol + Glycerol 3-phosphate => CMP + H+ + Phosphatidylglycerophosphate (dioctadecanoyl, n-C18:0) | cytosol | 2.7.8.5 | WP_027475689.1 | -
Phosphatidylglycerol phosphate phosphatase (n-C18:0) | H2O + Phosphatidylglycerophosphate (dioctadecanoyl, n-C18:0) => Phosphatidylglycerol (dioctadecanoyl, n-C18:0) + Phosphate | cytosol | 3.1.3.27 | WP_019575415.1 or WP_019575418.1 or WP_051107597.1 | -
Phosphatidylserine syntase (n-C18:0) | CDP-1,2-dioctadecanoylglycerol + L-Serine => CMP + H+ + Phosphatidylserine (dioctadecanoyl, n-C18:0) | cytosol | 2.7.8.8 | WP_019575309.1 | -
Phosphatidylserine decarboxylase (n-C18:0) | H+ + Phosphatidylserine (dioctadecanoyl, n-C18:0) => CO2 + Phosphatidylethanolamine (dioctadecanoyl, n-C18:0) | cytosol | 4.1.1.65 | WP_031256250.1 | -
Phosphatidate phosphatase (n-C18:0) | H2O + 1,2-dioctadecanoyl-sn-glycerol 3-phosphate => 1,2-Diacyl-sn-glycerol (dioctadecanoyl, n-C18:0) + Phosphate | cytosol | - | WP_019575415.1 or WP_019575418.1 | -
Diacylglycerol kinase (n-C18:0) | 1,2-Diacyl-sn-glycerol (dioctadecanoyl, n-C18:0) + ATP => ADP + H+ + 1,2-dioctadecanoyl-sn-glycerol 3-phosphate | cytosol | - | WP_031255225.1 or WP_084679462.1 | -
Acyl-(acyl carrier protein):phosphate acyltransferase (C18:1) | H+ + Cis-octadec-11-enoyl-[acyl-carrier protein] (n-C18:1) + Phosphate => Acyl carrier protein + Octadecanoyl-phosphate (n-C18:1) | cytosol | - | WP_019575021.1 and WP_019575025.1 | -
Acyl-phosphate:glycerol-3-phosphate acyltransferase (C18:1) | Glycerol 3-phosphate + Octadecanoyl-phosphate (n-C18:1) => 1-octadec-11-enoyl-sn-glycerol 3-phosphate + H+ + Phosphate | cytosol | - | WP_019577627.1 | -
1-octadec-7-enoyl-sn-glycerol 3-phosphate O-acyltransferase (n-C18:1) | 1-octadec-11-enoyl-sn-glycerol 3-phosphate + Cis-octadec-11-enoyl-[acyl-carrier protein] (n-C18:1) => Acyl carrier protein + 1,2-dioctadec-11-enoyl-sn-glycerol 3-phosphate | cytosol | 2.3.1.51 | WP_019575955.1 or WP_031256216.1 | -
CDP-diacylglycerol synthetase (n-C18:1) | CTP + H+ + 1,2-dioctadec-11-enoyl-sn-glycerol 3-phosphate => CDP-1,2-dioctadec-11-enoylglycerol + Diphosphate | cytosol | 2.7.7.41 | WP_019573214.1 | -
Phosphatidylglycerol synthase (n-C18:1) | CDP-1,2-dioctadec-11-enoylglycerol + Glycerol 3-phosphate => CMP + H+ + Phosphatidylglycerophosphate (dioctadec-11-enoyl, n-C18:1) | cytosol | 2.7.8.5 | WP_027475689.1 | -
Phosphatidylglycerol phosphate phosphatase (n-C18:1) | H2O + Phosphatidylglycerophosphate (dioctadec-11-enoyl, n-C18:1) => Phosphatidylglycerol (dioctadec-11-enoyl, n-C18:1) + Phosphate | cytosol | 3.1.3.27 | WP_019575415.1 or WP_019575418.1 or WP_051107597.1 | -
Phosphatidylserine syntase (n-C18:1) | CDP-1,2-dioctadec-11-enoylglycerol + L-Serine => CMP + H+ + Phosphatidylserine (dioctadec-11-enoyl, n-C18:1) | cytosol | 2.7.8.8 | WP_019575309.1 | -
Phosphatidylserine decarboxylase (n-C18:1) | H+ + Phosphatidylserine (dioctadec-11-enoyl, n-C18:1) => CO2 + Phosphatidylethanolamine (dioctadec-11-enoyl, n-C18:1) | cytosol | 4.1.1.65 | WP_031256250.1 | -
Phosphatidate phosphatase (n-C18:1) | H2O + 1,2-dioctadec-11-enoyl-sn-glycerol 3-phosphate => 1,2-Diacyl-sn-glycerol (dioctadec-11-enoyl, n-C18:1) + Phosphate | cytosol | - | WP_019575415.1 or WP_019575418.1 | -
Diacylglycerol kinase (n-C18:1) | 1,2-Diacyl-sn-glycerol (dioctadec-11-enoyl, n-C18:1) + ATP => ADP + H+ + 1,2-dioctadec-11-enoyl-sn-glycerol 3-phosphate | cytosol | - | WP_031255225.1 or WP_084679462.1 | -
Glycerophosphodiester phosphodiesterase (Glycerophosphocholine) | Sn-Glycero-3-phosphocholine + H2O => Choline + Glycerol 3-phosphate + H+ | cytosol | 3.1.4.46 | WP_019576086.1 | -
Glycerol-3-phosphate acyltransferase (C16:0) | Glycerol 3-phosphate + Palmitoyl-ACP (n-C16:0ACP) => 1-hexadecanoyl-sn-glycerol 3-phosphate + Acyl carrier protein | cytosol | 2.3.1.15 | WP_031254065.1 | -
Glycerol-3-phosphate acyltransferase (C16:1) | Glycerol 3-phosphate + Cis-hexadec-9-enoyl-[acyl-carrier protein] (n-C16:1) => 1-hexadec-9-enoyl-sn-glycerol 3-phosphate + Acyl carrier protein | cytosol | 2.3.1.15 | WP_031254065.1 | -
Glycerol-3-phosphate acyltransferase (C18:0) | Glycerol 3-phosphate + Octadecanoyl-ACP (n-C18:0ACP) => 1-octadecanoyl-sn-glycerol 3-phosphate + Acyl carrier protein | cytosol | 2.3.1.15 | WP_031254065.1 | -
Glycerol-3-phosphate acyltransferase (C18:1) | Glycerol 3-phosphate + Cis-octadec-11-enoyl-[acyl-carrier protein] (n-C18:1) => 1-octadec-11-enoyl-sn-glycerol 3-phosphate + Acyl carrier protein | cytosol | 2.3.1.15 | WP_031254065.1 | -
Glycerol-3-phosphate dehydrogenase (NAD) | Glycerol 3-phosphate + Nicotinamide adenine dinucleotide <=> Dihydroxyacetone phosphate + H+ + Nicotinamide adenine dinucleotide - reduced | cytosol | 1.1.1.94 | WP_019574007.1 or WP_043426647.1 | -
Glycerol-3-phosphate dehydrogenase (NADP) | Dihydroxyacetone phosphate + H+ + Nicotinamide adenine dinucleotide phosphate - reduced => Glycerol 3-phosphate + Nicotinamide adenine dinucleotide phosphate | cytosol | 1.1.1.94 | WP_019574007.1 | -
Glycerophosphodiester phosphodiesterase (Glycerophosphoserine) | Glycerophosphoserine + H2O => Glycerol 3-phosphate + H+ + L-Serine | cytosol | 3.1.4.46 | WP_019576086.1 | -
Glycerophosphodiester phosphodiesterase (Glycerophosphoglycerol) | Glycerophosphoglycerol + H2O => Glycerol + Glycerol 3-phosphate + H+ | cytosol | 3.1.4.46 | WP_019576086.1 | -
Glycerophosphodiester phosphodiesterase (Glycerophosphoinositol) | Sn-Glycero-3-phospho-1-inositol + H2O => Glycerol 3-phosphate + H+ + Myo-Inositol | cytosol | 3.1.4.44 | WP_019576086.1 | -
Lysophospholipase L2 (2-acylglycerophosphotidate, n-C12:0) | 2-dodecanoyl-sn-glycerol 3-phosphate + H2O => Dodecanoate (n-C12:0) + Glycerol 3-phosphate + 2 H+ | cytosol | 3.1.1.5 | - | -
2-acyl-glycerophospho-ethanolamine acyltransferase (n-C12:0) | 2-Acyl-sn-glycero-3-phosphoethanolamine (n-C12:0) + ATP + Dodecanoate (n-C12:0) => AMP + Phosphatidylethanolamine (didodecanoyl, n-C12:0) + Diphosphate | cytosol | - | WP_019575835.1 | -
2-acyl-glycerophospho-glycerol acyltransferase (n-C12:0) | 2-Acyl-sn-glycero-3-phosphoglycerol (n-C12:0) + ATP + Dodecanoate (n-C12:0) => AMP + Phosphatidylglycerol (didodecanoyl, n-C12:0) + Diphosphate | cytosol | - | WP_019575835.1 | -
Lysophospholipase L2 (2-acylglycerophosphotidate, n-C14:0) | 2-tetradecanoyl-sn-glycerol 3-phosphate + H2O => Glycerol 3-phosphate + 2 H+ + Tetradecanoate (n-C14:0) | cytosol | 3.1.1.5 | - | -
2-acyl-glycerophospho-ethanolamine acyltransferase (n-C14:0) | 2-Acyl-sn-glycero-3-phosphoethanolamine (n-C14:0) + ATP + Tetradecanoate (n-C14:0) => AMP + Phosphatidylethanolamine (ditetradecanoyl, n-C14:0) + Diphosphate | cytosol | - | WP_019575835.1 | -
2-acyl-glycerophospho-glycerol acyltransferase (n-C14:0) | 2-Acyl-sn-glycero-3-phosphoglycerol (n-C14:0) + ATP + Tetradecanoate (n-C14:0) => AMP + Phosphatidylglycerol (ditetradecanoyl, n-C14:0) + Diphosphate | cytosol | - | WP_019575835.1 | -
Lysophospholipase L2 (2-acylglycerophosphotidate, n-C14:1) | 2-tetradec-7-enoyl-sn-glycerol 3-phosphate + H2O => Glycerol 3-phosphate + 2 H+ + Tetradecenoate (n-C14:1) | cytosol | 3.1.1.5 | - | -
2-acyl-glycerophospho-ethanolamine acyltransferase (n-C14:1) | 2-Acyl-sn-glycero-3-phosphoethanolamine (n-C14:1) + ATP + Tetradecenoate (n-C14:1) => AMP + Phosphatidylethanolamine (ditetradec-7-enoyl, n-C14:1) + Diphosphate | cytosol | - | WP_019575835.1 | -
2-acyl-glycerophospho-glycerol acyltransferase (n-C14:1) | 2-Acyl-sn-glycero-3-phosphoglycerol (n-C14:1) + ATP + Tetradecenoate (n-C14:1) => AMP + Phosphatidylglycerol (ditetradec-7-enoyl, n-C14:1) + Diphosphate | cytosol | - | WP_019575835.1 | -
Lysophospholipase L2 (2-acylglycerophosphotidate, n-C16:0) | 2-hexadecanoyl-sn-glycerol 3-phosphate + H2O => Glycerol 3-phosphate + 2 H+ + Hexadecanoate (n-C16:0) | cytosol | 3.1.1.5 | - | -
2-acyl-glycerophospho-ethanolamine acyltransferase (n-C16:0) | 2-Acyl-sn-glycero-3-phosphoethanolamine (n-C16:0) + ATP + Hexadecanoate (n-C16:0) => AMP + Phosphatidylethanolamine (dihexadecanoyl, n-C16:0) + Diphosphate | cytosol | 2.3.1.40 | WP_019575835.1 | -
2-acyl-glycerophospho-glycerol acyltransferase (n-C16:0) | 2-Acyl-sn-glycero-3-phosphoglycerol (n-C16:0) + ATP + Hexadecanoate (n-C16:0) => AMP + Phosphatidylglycerol (dihexadecanoyl, n-C16:0) + Diphosphate | cytosol | - | WP_019575835.1 | -
Lysophospholipase L2 (2-acylglycerophosphotidate, n-C16:1) | 2-hexadec-9-enoyl-sn-glycerol 3-phosphate + H2O => Glycerol 3-phosphate + 2 H+ + Hexadecenoate (n-C16:1) | cytosol | - | - | -

Subsystem: Glycerophospholipid metabolism